One subsystem of EMBL GEMs Saccharopolyspora flava DSM 44771, a genome-scale metabolic model of Saccharopolyspora flava DSM 44771: 19 reactions and 31 genes.
The model file names no subsystems; reactions are grouped by the subsystem or pathway that their identifiers have in BiGG, VMH, KEGG or MetaCyc, so a group may be only a fragment of its pathway.

reaction | equation | compartment | EC | gene rule | PMID
Alcohol dehydrogenase (ethanol, NADP) | Ethanol + NADP+ ⇌ Acetaldehyde + H+ + NADPH | cytosol | 1.1.1.1, 1.1.1.184, 1.1.1.2 | WP_093421804.1 or WP_093421856.1 | -
Enolase | D-Glycerate 2-phosphate ⇌ H2O + Phosphoenolpyruvate | cytosol | 4.2.1.11 | WP_093415190.1 | -
Pyruvate kinase | ADP + H+ + Phosphoenolpyruvate → ATP + Pyruvate | cytosol | 2.7.1.40 | WP_093413065.1 or WP_093416990.1 | -
L-lactate dehydrogenase | L-Lactate + NAD+ ⇌ H+ + NADH + Pyruvate | cytosol | 1.1.1.27 | WP_093421741.1 | -
Pyruvate dehydrogenase | CoA + NAD+ + Pyruvate → Acetyl-CoA + CO2 + NADH | cytosol | 2.3.1.12 | WP_093413022.1 and WP_093419705.1 and WP_093422478.1 | -
Phosphoenolpyruvate synthase | ATP + H2O + Pyruvate → AMP + 2 H+ + Phosphoenolpyruvate + Phosphate | cytosol | 2.7.9.2 | WP_093414499.1 or WP_093415783.1 | -
Glucose 6 phosphate isomerase | Beta D glucose 6 phosphate ⇌ D-Fructose 6-phosphate | cytosol | 5.3.1.9 | WP_093423867.1 | -
Phosphofructokinase | ATP + D-Fructose 6-phosphate → ADP + D-Fructose 1,6-bisphosphate + H+ | cytosol | 2.7.1.11 | WP_093417290.1 | -
Fructose-bisphosphate aldolase | D-Fructose 1,6-bisphosphate ⇌ Dihydroxyacetone phosphate + Glyceraldehyde 3-phosphate | cytosol | 4.1.2.13 | WP_093419897.1 | -
Triose-phosphate isomerase | Dihydroxyacetone phosphate ⇌ Glyceraldehyde 3-phosphate | cytosol | 5.3.1.1 | WP_093423846.1 | -
Glyceraldehyde-3-phosphate dehydrogenase | Glyceraldehyde 3-phosphate + NAD+ + Phosphate ⇌ 3-Phospho-D-glyceroyl phosphate + H+ + NADH | cytosol | 1.2.1.59 | WP_093423841.1 | -
Phosphoglycerate kinase | 3-Phospho-D-glycerate + ATP ⇌ 3-Phospho-D-glyceroyl phosphate + ADP | cytosol | 2.7.2.3 | WP_093423844.1 | -
Fructose-bisphosphatase | D-Fructose 1,6-bisphosphate + H2O → D-Fructose 6-phosphate + Phosphate | cytosol | 3.1.3.11 | WP_093413828.1 or WP_093415128.1 or WP_093422056.1 | -
Glucose-6-phosphate isomerase | D-Glucose 6-phosphate ⇌ D-Fructose 6-phosphate | cytosol | 5.3.1.9 | WP_093423867.1 | -
Glycine-cleavage complex | NAD+ + Dihydrolipolprotein → H+ + NADH + Lipoylprotein | cytosol | 1.8.1.4 | WP_093413022.1 or (WP_093413860.1 and WP_093423466.1) | -
Glycogen phosphorylase | Glycogen + Phosphate → D-Glucose 1-phosphate | cytosol | - | WP_093413556.1 | -
Hexokinase (D-glucose:ATP) | ATP + D-Glucose → ADP + D-Glucose 6-phosphate + H+ | cytosol | 2.7.1.2 | WP_093416725.1 or WP_093418605.1 or WP_093422828.1 | -
PEPCK re | GTP + Oxaloacetate → CO2 + GDP + Phosphoenolpyruvate | cytosol | 4.1.1.32 | WP_093419752.1 | -
Phosphoglycerate mutase | D-Glycerate 2-phosphate ⇌ 3-Phospho-D-glycerate | cytosol | 5.4.2.12 | WP_093414297.1 or WP_093414367.1 or WP_093419077.1 or WP_093420767.1 | -

Subsystem: Glycolysis / Gluconeogenesis